Organism: Sequoiadendron giganteum
Source: MapMan bin assignment (PLAZA 5.0)

Genes assigned to this bin (3):
- SEGI_15662
- SEGI_23830
- SEGI_24758

MapMan bin: Vesicle trafficking > Golgi-ER retrograde trafficking > protein cargo receptor activities > cargo receptor (ERV-A)
Identifier: 22.2.2.1
Parent bin: Vesicle trafficking > Golgi-ER retrograde trafficking > protein cargo receptor activities
